Glycogen metabolism in Drosophila ananassae

Class: Glycan biosynthesis. Proteins placed by automatic annotation (unreviewed entries).

Other members. Genes: Dana\GF14405 (GF14405, B3MLI8), Dana\GF19112 (GF19112, B3MZK1)
